# Lysine biosynthesis - Kocuria palustris
KEGG pathway kpl00300
Organism: Kocuria palustris (Prokaryotes > Bacteria > Actinomycetota > Kocuria)
Projected from a reference pathway through KEGG orthologs, so not all of it need apply to this organism.
Class: Metabolism > Amino acid metabolism

Lysine biosynthesis, succinyl-DAP pathway, aspartate => lysine (module M00016, complete in this genome)
Step 1: L-Aspartate => 4-Phospho-L-aspartate. ATP + L-Aspartate <=> ADP + 4-Phospho-L-aspartate (R00480, EC 2.7.2.4). Catalysed by aspartate kinase: KPaMU14_11270.
Step 2: 4-Phospho-L-aspartate => L-Aspartate 4-semialdehyde. L-Aspartate 4-semialdehyde + Orthophosphate + NADP+ <=> 4-Phospho-L-aspartate + NADPH + H+ (R02291, EC 1.2.1.11). Catalysed by aspartate-semialdehyde dehydrogenase: KPaMU14_10115.
Step 3: L-Aspartate 4-semialdehyde => (2S,4S)-4-Hydroxy-2,3,4,5-tetrahydrodipicolinate. L-Aspartate 4-semialdehyde + Pyruvate <=> (2S,4S)-4-Hydroxy-2,3,4,5-tetrahydrodipicolinate + H2O (R10147, EC 4.3.3.7). Catalysed by 4-hydroxy-tetrahydrodipicolinate synthase: KPaMU14_06180, KPaMU14_08060, KPaMU14_05440.
Step 4: (2S,4S)-4-Hydroxy-2,3,4,5-tetrahydrodipicolinate => 2,3,4,5-Tetrahydrodipicolinate. 2,3,4,5-Tetrahydrodipicolinate + NAD+ + H2O <=> (2S,4S)-4-Hydroxy-2,3,4,5-tetrahydrodipicolinate + NADH + H+ (R04198, EC 1.17.1.8). Catalysed by 4-hydroxy-tetrahydrodipicolinate reductase: KPaMU14_08070. Alternatively: 2,3,4,5-Tetrahydrodipicolinate + NADP+ + H2O <=> (2S,4S)-4-Hydroxy-2,3,4,5-tetrahydrodipicolinate + NADPH + H+ (R04199, EC 1.17.1.8). Catalysed by 4-hydroxy-tetrahydrodipicolinate reductase: KPaMU14_08070.
Step 5: 2,3,4,5-Tetrahydrodipicolinate => N-Succinyl-2-L-amino-6-oxoheptanedioate. Succinyl-CoA + 2,3,4,5-Tetrahydrodipicolinate + H2O <=> CoA + N-Succinyl-2-L-amino-6-oxoheptanedioate (R04365, EC 2.3.1.117). Catalysed by 2,3,4,5-tetrahydropyridine-2,6-dicarboxylate N-succinyltransferase: KPaMU14_03455.
Step 6: N-Succinyl-2-L-amino-6-oxoheptanedioate <=> N-Succinyl-LL-2,6-diaminoheptanedioate. N-Succinyl-LL-2,6-diaminoheptanedioate + 2-Oxoglutarate <=> N-Succinyl-2-L-amino-6-oxoheptanedioate + L-Glutamate (R04475, EC 2.6.1.17). Catalysed by acetylornithine/N-succinyldiaminopimelate aminotransferase: argD (KPaMU14_07855); N-succinyldiaminopimelate aminotransferase: KPaMU14_04510.
Step 7: N-Succinyl-LL-2,6-diaminoheptanedioate => LL-2,6-Diaminoheptanedioate. N-Succinyl-LL-2,6-diaminoheptanedioate + H2O <=> Succinate + LL-2,6-Diaminoheptanedioate (R02734, EC 3.5.1.18). Catalysed by succinyl-diaminopimelate desuccinylase: KPaMU14_03460.
Step 8: LL-2,6-Diaminoheptanedioate <=> meso-2,6-Diaminoheptanedioate (R02735, EC 5.1.1.7). Catalysed by diaminopimelate epimerase: KPaMU14_08000.
Step 9: meso-2,6-Diaminoheptanedioate => L-Lysine. meso-2,6-Diaminoheptanedioate <=> L-Lysine + CO2 (R00451, EC 4.1.1.20). Catalysed by diaminopimelate decarboxylase: KPaMU14_04805, KPaMU14_04125.

Further reactions
* 2-Oxoadipate <=> L-2-Aminoadipate. L-2-Aminoadipate + 2-Oxoglutarate <=> 2-Oxoadipate + L-Glutamate (R01939, EC 2.6.1.39). Catalysed by 2-aminoadipate transaminase: KPaMU14_00690, KPaMU14_00390.
* meso-2,6-Diaminoheptanedioate => UDP-N-acetylmuramoyl-L-alanyl-gamma-D-glutamyl-meso-2,6-diaminopimelate. ATP + UDP-N-acetylmuramoyl-L-alanyl-D-glutamate + meso-2,6-Diaminoheptanedioate <=> ADP + Orthophosphate + UDP-N-acetylmuramoyl-L-alanyl-gamma-D-glutamyl-meso-2,6-diaminopimelate (R02788, EC 6.3.2.13). Catalysed by UDP-N-acetylmuramoyl-L-alanyl-D-glutamate--2,6-diaminopimelate ligase: KPaMU14_07260.
* UDP-N-acetylmuramoyl-L-alanyl-gamma-D-glutamyl-meso-2,6-diaminopimelate => UDP-N-acetylmuramoyl-L-alanyl-D-glutamyl-6-carboxy-L-lysyl-D-alanyl-D-alanine. ATP + UDP-N-acetylmuramoyl-L-alanyl-gamma-D-glutamyl-meso-2,6-diaminopimelate + D-Alanyl-D-alanine <=> ADP + Orthophosphate + UDP-N-acetylmuramoyl-L-alanyl-D-glutamyl-6-carboxy-L-lysyl-D-alanyl-D-alanine (R04617, EC 6.3.2.10). Catalysed by UDP-N-acetylmuramoyl-tripeptide--D-alanyl-D-alanine ligase: KPaMU14_07255.
* L-Homoserine <=> L-Aspartate 4-semialdehyde. L-Homoserine + NAD+ <=> L-Aspartate 4-semialdehyde + NADH + H+ (R01773, EC 1.1.1.3). Catalysed by homoserine dehydrogenase: KPaMU14_04130.
* L-Homoserine <=> L-Aspartate 4-semialdehyde. L-Homoserine + NADP+ <=> L-Aspartate 4-semialdehyde + NADPH + H+ (R01775, EC 1.1.1.3). Catalysed by homoserine dehydrogenase: KPaMU14_04130.

Modules complete in this genome
* Lysine biosynthesis, succinyl-DAP pathway, aspartate => lysine (M00016)
